A KEGG organism pathway
Organism: Methylibium petroleiphilum (Prokaryotes > Bacteria > Betaproteobacteria > Methylibium)
Genes are placed on KEGG's reference pathway by orthology. The organism may not use every step.

## Reactions
* Propenoyl-CoA <=> 3-Hydroxypropionyl-CoA. 3-Hydroxypropionyl-CoA <=> Propenoyl-CoA + H2O (R03045, EC 4.2.1.17). Catalysed by enoyl-CoA hydratase: Mpe_A0597.
* 3-Oxopropanoate => Acetyl-CoA. 3-Oxopropanoate + CoA + NAD+ <=> Acetyl-CoA + CO2 + NADH + H+ (R00705, EC 1.2.1.18, 1.2.1.27). Catalysed by malonate-semialdehyde dehydrogenase (acetylating) / methylmalonate-semialdehyde dehydrogenase: Mpe_A3524.
* 3-Oxopropanoate => Acetyl-CoA. 3-Oxopropanoate + CoA + NADP+ <=> Acetyl-CoA + CO2 + NADPH + H+ (R00706, EC 1.2.1.18). Catalysed by malonate-semialdehyde dehydrogenase (acetylating) / methylmalonate-semialdehyde dehydrogenase: Mpe_A3524.
* 3-Oxopropanoate <=> beta-Alanine. L-Alanine + 3-Oxopropanoate <=> Pyruvate + beta-Alanine (R00907, EC 2.6.1.18). Catalysed by beta-alanine--pyruvate transaminase: Mpe_A1898.
* beta-Alanine <=> 3-Oxopropanoate. beta-Alanine + 2-Oxoglutarate <=> 3-Oxopropanoate + L-Glutamate (R00908, EC 2.6.1.19). Catalysed by 4-aminobutyrate aminotransferase: Mpe_A1910.
* beta-Alanine => Pantothenate. ATP + (R)-Pantoate + beta-Alanine <=> AMP + Diphosphate + Pantothenate (R02473, EC 6.3.2.1). Catalysed by pantoate--beta-alanine ligase: Mpe_A1155.
* L-Aspartate => beta-Alanine. L-Aspartate <=> beta-Alanine + CO2 (R00489, EC 4.1.1.11). Catalysed by aspartate 1-decarboxylase: Mpe_A3569.
* 3-Ureidopropionate <=> beta-Alanine. 3-Ureidopropionate + H2O <=> beta-Alanine + CO2 + Ammonia (R00905, EC 3.5.1.6). Catalysed by beta-ureidopropionase / N-carbamoyl-L-amino-acid hydrolase: Mpe_A0776.
* 3-Aminopropanal => beta-Alanine. 3-Aminopropanal + NAD+ + H2O <=> beta-Alanine + NADH + H+ (R00904, EC 1.2.1.3). Catalysed by aldehyde dehydrogenase (NAD+): Mpe_A2577.
* 4-Aminobutyraldehyde => 4-Aminobutanoate. 4-Aminobutyraldehyde + NAD+ + H2O <=> 4-Aminobutanoate + NADH + H+ (R02549, EC 1.2.1.3). Catalysed by aldehyde dehydrogenase (NAD+): Mpe_A2577.

Name of this pathway: beta-Alanine metabolism - Methylibium petroleiphilum
KEGG pathway mpt00410
Class: Metabolism > Metabolism of other amino acids
